Organism: Brachypodium distachyon
Source: MapMan bin assignment (PLAZA 5.0)

Genes assigned to this bin (1):
- LOC100823661 (bZIP transcription factor 50)

MapMan bin: Multi-process regulation > UPR (Unfolded Protein Response) signalling > IRE1-bZIP60 pathway > transcription factor (bZIP60)
Identifier: 27.11.1.2
Parent bin: Multi-process regulation > UPR (Unfolded Protein Response) signalling > IRE1-bZIP60 pathway
